Organism: Prunus mume
Source: PlantRegMap
Method: promoter scan with the factor's binding motif, no further support

Genes with the motif in their promoter (325):
LOC103318840, LOC103319043, LOC103319172, LOC103319212, LOC103319336, LOC103319732, LOC103319738, LOC103319802, LOC103319841, LOC103319967, LOC103320005, LOC103320107, LOC103320149, LOC103320159, LOC103320160, LOC103320227, LOC103320306, LOC103320509, LOC103320586, LOC103320587, LOC103320669, LOC103320684, LOC103320831, LOC103320894, LOC103320910,
LOC103321165, LOC103321236, LOC103321341, LOC103321375, LOC103321470, LOC103321600, LOC103321648, LOC103321699, LOC103321741, LOC103321867, LOC103321874, LOC103321875, LOC103322142, LOC103322277, LOC103322353, LOC103322426, LOC103322444, LOC103322537, LOC103322718, LOC103322751, LOC103322823, LOC103322833, LOC103322894, LOC103322947, LOC103322998,
LOC103323012, LOC103323050, LOC103323116, LOC103323182, LOC103323212, LOC103323313, LOC103323375, LOC103323741, LOC103323855, LOC103323883, LOC103323916, LOC103323946, LOC103323959, LOC103323999, LOC103324139, LOC103324140, LOC103324156, LOC103324233, LOC103324276, LOC103324321, LOC103324330, LOC103324394, LOC103324395, LOC103324499, LOC103324538,
LOC103324902, LOC103324941, LOC103324969, LOC103325001, LOC103325073, LOC103325194, LOC103325301, LOC103325352, LOC103325435, LOC103325713, LOC103325864, LOC103325932, LOC103326042, LOC103326337, LOC103326577, LOC103326582, LOC103326658, LOC103326790, LOC103326791, LOC103326889, LOC103326925, LOC103326964, LOC103327067, LOC103327260, LOC103327495,
LOC103327503, LOC103327508, LOC103327523, LOC103327811, LOC103327874, LOC103328247, LOC103328263, LOC103328416, LOC103328422, LOC103328427, LOC103328458, LOC103328483, LOC103328720, LOC103328745, LOC103328825, LOC103328913, LOC103329020, LOC103329090, LOC103329225, LOC103329249, LOC103329250, LOC103329279, LOC103329448, LOC103329672, LOC103329690,
LOC103329733, LOC103329762, LOC103329763, LOC103329824, LOC103329845, LOC103329979, LOC103330011, LOC103330210, LOC103330293, LOC103330310, LOC103330447, LOC103330771, LOC103330798, LOC103330938, LOC103330973, LOC103330997, LOC103331030, LOC103331050, LOC103331153, LOC103331231, LOC103331346, LOC103331602, LOC103331813, LOC103331945, LOC103332193,
LOC103332402, LOC103332486, LOC103332755, LOC103332973, LOC103332974, LOC103333039, LOC103333075, LOC103333087, LOC103333109, LOC103333143, LOC103333209, LOC103333544, LOC103333564, LOC103333570, LOC103333647, LOC103333866, LOC103333878, LOC103333995, LOC103334006, LOC103334482, LOC103334768, LOC103335040, LOC103335043, LOC103335411, LOC103335433,
LOC103335499, LOC103335544, LOC103335566, LOC103335654, LOC103335664, LOC103335767, LOC103335982, LOC103335984, LOC103336015, LOC103336138, LOC103336156, LOC103336158, LOC103336173, LOC103336598, LOC103336748, LOC103336873, LOC103336885, LOC103336962, LOC103336975, LOC103337002, LOC103337149, LOC103337158, LOC103337506, LOC103337566, LOC103337610,
LOC103337767, LOC103337805, LOC103337807, LOC103337846, LOC103338051, LOC103338060, LOC103338063, LOC103338203, LOC103338204, LOC103338221, LOC103338265, LOC103338356, LOC103338362, LOC103338518, LOC103338528, LOC103338645, LOC103338683, LOC103338691, LOC103338781, LOC103338808, LOC103338998, LOC103339045, LOC103339227, LOC103339291, LOC103339606,
LOC103339654, LOC103339747, LOC103339829, LOC103339950, LOC103340034, LOC103340037, LOC103340146, LOC103340158, LOC103340163, LOC103340199, LOC103340200, LOC103340288, LOC103340360, LOC103340411, LOC103340419, LOC103340476, LOC103340560, LOC103340639, LOC103340640, LOC103340792, LOC103340813, LOC103340815, LOC103340929, LOC103340994, LOC103341043,
LOC103341059, LOC103341134, LOC103341191, LOC103341217, LOC103341255, LOC103341322, LOC103341325, LOC103341503, LOC103341679, LOC103341715, LOC103341734, LOC103341790, LOC103341810, LOC103341937, LOC103341985, LOC103342014, LOC103342037, LOC103342082, LOC103342106, LOC103342188, LOC103342230, LOC103342325, LOC103342411, LOC103342420, LOC103342438,
LOC103342464, LOC103342546, LOC103342638, LOC103342796, LOC103342798, LOC103342800, LOC103342999, LOC103343136, LOC103343497, LOC103343503, LOC103343516, LOC103343646, LOC103343703, LOC103343748, LOC103343800, LOC103343947, LOC103343952, LOC103344028, LOC103344101, LOC103344192, LOC103344618, LOC103344619, LOC103344634, LOC103344665, LOC103344701,
LOC107880075, LOC107880083, LOC107880106, LOC107880284, LOC107880377, LOC107880399, LOC107880460, LOC107880462, LOC107880468, LOC107880471, LOC107880473, LOC107880644, LOC107880671, LOC107880682, LOC107880712, LOC107880875, LOC107880971, LOC107881017, LOC107881228, LOC107881681, LOC107881697, LOC107881836, LOC107881889, LOC107882065, TRNAG-GCC

Regulon: LOC103338789 targets
